Organism: Gloeobacter violaceus PCC 7421. Proteins placed by automatic annotation (unreviewed entries).

Other members. Genes: gll4260 (Q7NDH5)

Pathway: glycogen biosynthesis (glycan biosynthesis) in Gloeobacter violaceus PCC 7421.
